Organism: Beta vulgaris
Source: MapMan bin assignment (PLAZA 5.0)

Genes assigned to this bin (2):
- EL10As12g24029
- EL10As15g24130

MapMan bin: Protein biosynthesis > organelle machinery > plastidial ribosome > large ribosomal subunit proteome > component psRPL33
Identifier: 17.7.2.1.28
Parent bin: Protein biosynthesis > organelle machinery > plastidial ribosome > large ribosomal subunit proteome
